Carbapenem biosynthesis - Corynebacterium aquatimens
KEGG pathway caqm00332
Organism: Corynebacterium aquatimens (Prokaryotes > Bacteria > Actinomycetota > Corynebacterium)
The steps and any description are KEGG's general ones. This genome's genes are matched to them by orthology.
Class: Metabolism > Biosynthesis of other secondary metabolites

Carbapenems are broad-spectrum beta-lactam antibiotics, which are often considered as the antibiotics of last resort. A naturally occurring carbapenem, thienamycin, was first discovered in Streptomyces cattleya. This diagram shows how a simple carbapenem, carbapenem-3-carboxylate, is synthesized from malonyl-CoA and pyrroline-5-carboxylate. For structurally complex carbapenems, such as thienamycin, olivanic acid, epi-thienamycin and carbapenems of the OA-6129 group, uncertainty remains about the mechanism and timing for the inversion of the C-5 carbapenam bridgehead, the desaturation of the C-2/C-3 bond and the attachment of the C-2 and C-6 side chains.

## Reactions
* L-Glutamate => L-Glutamyl 5-phosphate. ATP + L-Glutamate <=> ADP + L-Glutamyl 5-phosphate (R00239, EC 2.7.2.11). Catalysed by glutamate 5-kinase: proB (CAQUA_03055).
* L-Glutamyl 5-phosphate => L-Glutamate 5-semialdehyde. L-Glutamate 5-semialdehyde + Orthophosphate + NADP+ <=> L-Glutamyl 5-phosphate + NADPH + H+ (R03313, EC 1.2.1.41). Catalysed by glutamate-5-semialdehyde dehydrogenase: proA (CAQUA_03085).
